A KEGG organism pathway
Organism: Paenibacillus baekrokdamisoli (Prokaryotes > Bacteria > Bacilli > Paenibacillus)
Derived from the reference map by orthology, which does not show that the pathway is active here.

Reactions:
- (3S,6R)-6-Isopropenyl-3-methyl-2-oxo-oxepanone => (5R)-6-Hydroxy-5-isopropenyl-2-methylhexanoate. (3S,6R)-6-Isopropenyl-3-methyl-2-oxo-oxepanone + H2O <=> (5R)-6-Hydroxy-5-isopropenyl-2-methylhexanoate (R06391, EC 3.1.1.83). Catalysed by epsilon-lactone hydrolase: Back11_40790.
- (4R,7R)-4-Isopropenyl-7-methyl-2-oxo-oxepanone => (3R)-6-Hydroxy-3-isopropenyl-heptanoate. (4R,7R)-4-Isopropenyl-7-methyl-2-oxo-oxepanone + H2O <=> (3R)-6-Hydroxy-3-isopropenyl-heptanoate (R06390, EC 3.1.1.83). Catalysed by epsilon-lactone hydrolase: Back11_40790.
- (3S,6S)-6-Isopropenyl-3-methyl-2-oxo-oxepanone => (5S)-6-Hydroxy-5-isopropenyl-2-methylhexanoate. (3S,6S)-6-Isopropenyl-3-methyl-2-oxo-oxepanone + H2O <=> (5S)-6-Hydroxy-5-isopropenyl-2-methylhexanoate (R06393, EC 3.1.1.83). Catalysed by epsilon-lactone hydrolase: Back11_40790.
- (4S,7R)-4-Isopropenyl-7-methyl-2-oxo-oxepanone => (3S)-6-Hydroxy-3-isopropenyl-heptanoate. (4S,7R)-4-Isopropenyl-7-methyl-2-oxo-oxepanone + H2O <=> (3S)-6-Hydroxy-3-isopropenyl-heptanoate (R06392, EC 3.1.1.83). Catalysed by epsilon-lactone hydrolase: Back11_40790.

The pathway described above: Limonene and pinene degradation - Paenibacillus baekrokdamisoli
KEGG pathway pbk00903
Class: Metabolism > Metabolism of terpenoids and polyketides
